Path2Models BMID000000141088: D-Arginine and D-ornithine metabolism
Organism: Caenorhabditis briggsae
3 reactions and 1 gene.
The model assigns no subsystems; reactions are grouped by the KEGG pathway of their KEGG reaction, so a group may be only a fragment of its pathway. Arrows are two-way because the pipeline did not curate directions.

1. D-Ornithine:oxygen oxidoreductase (deaminating), EC 1.4.3.3
   NH4(+) + 5-amino-2-oxopentanoic acid zwitterion + hydrogen peroxide <-> D-ornithinium(1+) + H2O + dioxygen  (intracellular)
   Genes: CBG13882

2. D-Arginine:oxygen oxidoreductase (deaminating), EC 1.4.3.3
   D-argininium(1+) + H2O + dioxygen <-> 5-guanidino-2-oxopentanoate + NH4(+) + hydrogen peroxide  (intracellular)
   Genes: CBG13882

3. D-Ornithine:2-oxoglutarate aminotransferase, EC 2.6.1.21
   D-ornithinium(1+) + a 2-oxocarboxylate <-> 5-amino-2-oxopentanoic acid zwitterion + a D-amino acid  (intracellular)
   Genes: CBG13882